# Pentose phosphate pathway - Acinetobacter oleivorans
KEGG pathway acd00030
Organism: Acinetobacter oleivorans (Prokaryotes > Bacteria > other Gammaproteobacteria > Acinetobacter)
Projected from a reference pathway through KEGG orthologs, so not all of it need apply to this organism.
Class: Metabolism > Carbohydrate metabolism

The pentose phosphate pathway is a process of glucose turnover that produces NADPH as reducing equivalents and pentoses as essential parts of nucleotides. There are two different phases in the pathway. One is irreversible oxidative phase in which glucose-6P is converted to ribulose-5P by oxidative decarboxylation, and NADPH is generated. The other is reversible non-oxidative phase in which phosphorylated sugars are interconverted to generate xylulose-5P, ribulose-5P, and ribose-5P. Phosphoribosyl pyrophosphate (PRPP) formed from ribose-5P is an activated compound used in the biosynthesis of histidine and purine/pyrimidine nucleotides. This pathway map also shows the Entner-Doudoroff pathway where 6-P-gluconate is dehydrated and then cleaved into pyruvate and glyceraldehyde-3P.

Pentose phosphate pathway, non-oxidative phase, fructose-6P => ribose-5P (module M00007, complete in this genome):
(1) D-Fructose 6-phosphate + D-Glyceraldehyde 3-phosphate <=> D-Erythrose 4-phosphate + D-Xylulose 5-phosphate (R01067, EC 2.2.1.1). Catalysed by transketolase: AOLE_14490, AOLE_14495, AOLE_11045.
(2) D-Erythrose 4-phosphate + D-Fructose 6-phosphate <=> Sedoheptulose 7-phosphate + D-Glyceraldehyde 3-phosphate. Sedoheptulose 7-phosphate + D-Glyceraldehyde 3-phosphate <=> D-Erythrose 4-phosphate + D-Fructose 6-phosphate (R08575, EC 2.2.1.2). Catalysed by transaldolase: AOLE_06900.
(3) Sedoheptulose 7-phosphate + D-Glyceraldehyde 3-phosphate <=> D-Ribose 5-phosphate + D-Xylulose 5-phosphate (R01641, EC 2.2.1.1). Catalysed by transketolase: AOLE_14490, AOLE_14495, AOLE_11045.
(4) D-Xylulose 5-phosphate <=> D-Ribulose 5-phosphate. D-Ribulose 5-phosphate <=> D-Xylulose 5-phosphate (R01529, EC 5.1.3.1). Catalysed by ribulose-phosphate 3-epimerase: AOLE_16230.
(5) D-Ribulose 5-phosphate <=> D-Ribose 5-phosphate. D-Ribose 5-phosphate <=> D-Ribulose 5-phosphate (R01056, EC 5.3.1.6). Catalysed by ribose 5-phosphate isomerase A: AOLE_08250.

Pentose phosphate pathway (Pentose phosphate cycle) (module M00004, partly present):
(1) beta-D-Glucose 6-phosphate => D-Glucono-1,5-lactone 6-phosphate. Reaction R02736 or R10907. No gene is listed for this step.
(2) D-Glucono-1,5-lactone 6-phosphate => 6-Phospho-D-gluconate. D-Glucono-1,5-lactone 6-phosphate + H2O <=> 6-Phospho-D-gluconate (R02035, EC 3.1.1.31). Catalysed by 6-phosphogluconolactonase: AOLE_06500.
(3) 6-Phospho-D-gluconate => D-Ribulose 5-phosphate. Reaction R01528 or R10221. No gene is listed for this step.
(4) D-Ribulose 5-phosphate <=> D-Xylulose 5-phosphate. Reaction R01529 (AOLE_16230), as in step 4 of module M00007.
(5) From the product of step 3: D-Ribulose 5-phosphate <=> D-Ribose 5-phosphate. Reaction R01056 (AOLE_08250), as in step 5 of module M00007.
(6) D-Ribose 5-phosphate + D-Xylulose 5-phosphate <=> Sedoheptulose 7-phosphate + D-Glyceraldehyde 3-phosphate. Reaction R01641 (AOLE_14490, AOLE_14495, AOLE_11045), as in step 3 of module M00007.
(7) Sedoheptulose 7-phosphate + D-Glyceraldehyde 3-phosphate <=> D-Erythrose 4-phosphate + D-Fructose 6-phosphate. Reaction R08575 (AOLE_06900), as in step 2 of module M00007.
(8) D-Erythrose 4-phosphate + D-Xylulose 5-phosphate <=> D-Fructose 6-phosphate + D-Glyceraldehyde 3-phosphate. Reaction R01067 (AOLE_14490, AOLE_14495, AOLE_11045), as in step 1 of module M00007.
(9) D-Fructose 6-phosphate <=> alpha-D-Glucose 6-phosphate. alpha-D-Glucose 6-phosphate <=> D-Fructose 6-phosphate (R13199, EC 5.3.1.9). Catalysed by glucose-6-phosphate isomerase: pgi (AOLE_19060).
(10) alpha-D-Glucose 6-phosphate <=> beta-D-Glucose 6-phosphate (R02739, EC 5.3.1.9). Catalysed by glucose-6-phosphate isomerase: pgi.

Entner-Doudoroff pathway, glucose-6P => glyceraldehyde-3P + pyruvate (module M00008, partly present):
(1) beta-D-Glucose 6-phosphate => D-Glucono-1,5-lactone 6-phosphate. Reaction R02736. No gene is listed for this step.
(2) D-Glucono-1,5-lactone 6-phosphate => 6-Phospho-D-gluconate. Reaction R02035 (AOLE_06500), as in step 2 of module M00004.
(3) 6-Phospho-D-gluconate => 2-Dehydro-3-deoxy-6-phospho-D-gluconate. 6-Phospho-D-gluconate <=> 2-Dehydro-3-deoxy-6-phospho-D-gluconate + H2O (R02036, EC 4.2.1.12). Catalysed by phosphogluconate dehydratase: AOLE_16995.
(4) 2-Dehydro-3-deoxy-6-phospho-D-gluconate <=> D-Glyceraldehyde 3-phosphate + Pyruvate (R05605, EC 4.1.2.14). Catalysed by 2-dehydro-3-deoxyphosphogluconate aldolase / (4S)-4-hydroxy-2-oxoglutarate aldolase: AOLE_16990.

Further reactions:
- D-Fructose 1,6-bisphosphate <=> D-Glyceraldehyde 3-phosphate. D-Fructose 1,6-bisphosphate <=> Glycerone phosphate + D-Glyceraldehyde 3-phosphate (R01068, EC 4.1.2.13). Catalysed by fructose-bisphosphate aldolase, class II: AOLE_10915.
- D-Ribose 5-phosphate <=> 5-Phospho-alpha-D-ribose 1-diphosphate. ATP + D-Ribose 5-phosphate <=> AMP + 5-Phospho-alpha-D-ribose 1-diphosphate (R01049, EC 2.7.6.1). Catalysed by ribose-phosphate pyrophosphokinase: AOLE_15520, AOLE_09235.
- D-Fructose 1,6-bisphosphate => D-Fructose 6-phosphate. D-Fructose 1,6-bisphosphate + H2O <=> D-Fructose 6-phosphate + Orthophosphate (R00762, EC 3.1.3.11). Catalysed by fructose-1,6-bisphosphatase I: AOLE_04340.
- alpha-D-Glucose 6-phosphate <=> beta-D-Fructose 6-phosphate (R02740, EC 5.3.1.9). Catalysed by glucose-6-phosphate isomerase: pgi.
- D-Gluconic acid => 6-Phospho-D-gluconate. ATP + D-Gluconic acid <=> ADP + 6-Phospho-D-gluconate (R01737, EC 2.7.1.12). Catalysed by gluconokinase: AOLE_16980.
- D-Gluconic acid <=> 2-Keto-D-gluconic acid. D-Gluconic acid + NADP+ <=> 2-Keto-D-gluconic acid + NADPH + H+ (R01739, EC 1.1.1.215). Catalysed by glyoxylate/hydroxypyruvate/2-ketogluconate reductase: AOLE_05810.
- alpha-D-Ribose 1-phosphate <=> D-Ribose 5-phosphate (R01057, EC 5.4.2.2). Catalysed by phosphomannomutase / phosphoglucomutase: AOLE_15275.
- D-Glucose => D-Glucono-1,5-lactone. D-Glucose + Ubiquinone <=> D-Glucono-1,5-lactone + Ubiquinol (R06620, EC 1.1.5.2). Catalysed by quinoprotein glucose dehydrogenase: AOLE_02985, AOLE_08035.

Modules complete in this genome:
- PRPP biosynthesis, ribose-5P => PRPP (M00005)
- Pentose phosphate pathway, non-oxidative phase, fructose-6P => ribose-5P (M00007)
